Carbohydrate-active enzymes of one genome, by CAZy family (locus or protein name [GenBank protein]).
Glycoside Hydrolases (GH) in 43 proteins; GlycosylTransferases (GT) in 48 proteins; Carbohydrate Esterases (CE) in 3 proteins; Auxiliary Activitys (AA) in 1 proteins; Carbohydrate-Binding Modules (CBM) in 11 proteins

GH1 (4): ACMGF9_19695 [XOA98118.1]; ACMGF9_11325 [XOB01093.1]; ACMGF9_21105 [XOA98387.1]; ACMGF9_23150 [XOA98754.1]
GH2 (2): ACMGF9_07780 [XOB00422.1]; ACMGF9_13970 (EbgA) [XOA97063.1]
GH3 (3): ACMGF9_14235 (NagZ) [XOA97109.1]; ACMGF9_16900 (BglX) [XOA97607.1]; ACMGF9_12390 [XOA96765.1]
GH4 (2): ACMGF9_13765 [XOA97023.1]; ACMGF9_00810 [XOA99129.1]
GH8 (1): ACMGF9_23025 (BcsZ) [XOA98732.1]
GH13 (3): ACMGF9_23450 [XOA98808.1]; ACMGF9_16805 (AmyA) [XOA97589.1]; ACMGF9_21300 (TreC) [XOA98425.1]
GH18 (2): ACMGF9_23090 [XOA98745.1]; ACMGF9_10185 [XOB00878.1]
GH18+CBM12 (1): ACMGF9_17730 [XOA97759.1]
GH18+CBM5 (1): ACMGF9_05920 [XOB00078.1]
GH20 (2): ACMGF9_21280 [XOA98421.1]; ACMGF9_17685 [XOA97750.1]
GH23 (5): ACMGF9_20460 (SltY) [XOA98265.1]; ACMGF9_04980 (MltF) [XOB01280.1]; ACMGF9_13080 [XOA96894.1]; ACMGF9_02975 (MltC) [XOA99529.1]; ACMGF9_02795 [XOA99499.1]
GH23+CBM50+CBM50 (1): ACMGF9_19455 (MltD) [XOA98082.1]
GH24 (1): ACMGF9_19560 [XOA98097.1]
GH31 (1): ACMGF9_05225 [XOA99951.1]
GH32 (2): ACMGF9_02850 [XOB01260.1]; ACMGF9_13360 [XOA96946.1]
GH63 (1): ACMGF9_13985 (YgjK) [XOA97066.1]
GH73 (1): ACMGF9_09075 (FlgJ) [XOB00666.1]
GH77 (1): ACMGF9_00600 (MalQ) [XOA99088.1]
GH102 (1): ACMGF9_04185 (MltA) [XOA99753.1]
GH103 (2): ACMGF9_10050 [XOB01323.1]; ACMGF9_06345 (MltB) [XOB00152.1]
GH123 (1): ACMGF9_11040 [XOB01037.1]
GH186 (1): ACMGF9_14515 (MdoG) [XOA97163.1]
GT1 (1): ACMGF9_20305 [XOB01401.1]
GT2 (11): ACMGF9_23035 (BcsA) [XOA98734.1]; ACMGF9_11815 [XOB01184.1]; ACMGF9_09420 [XOB00734.1]; ACMGF9_12970 (ArnC) [XOA96874.1]; ACMGF9_06330 (PgaC) [XOB00149.1]; ACMGF9_14510 (MdoH) [XOA97162.1]; ACMGF9_24010 [XOA98912.1]; ACMGF9_07445 [XOB00362.1]; ACMGF9_09430 [XOB00736.1]; ACMGF9_09760 [XOB00799.1]; ACMGF9_24050 [XOA98920.1]
GT4 (9): ACMGF9_15720 [XOA97387.1]; ACMGF9_24025 [XOA98915.1]; ACMGF9_15825 [XOA97405.1]; ACMGF9_24060 [XOA98922.1]; ACMGF9_15715 [XOA97386.1]; ACMGF9_09425 [XOB00735.1]; ACMGF9_15810 [XOA97402.1]; ACMGF9_24030 [XOA98916.1]; ACMGF9_15815 [XOA97403.1]
GT4+GT4+GT4 (1): ACMGF9_15725 [XOA97388.1]
GT5 (1): ACMGF9_00560 (GlgA) [XOA99080.1]
GT9 (4): ACMGF9_24020 [XOA98914.1]; ACMGF9_24065 (RfaC) [XOA98923.1]; ACMGF9_24070 (RfaF) [XOA98924.1]; ACMGF9_24035 (RfaQ) [XOA98917.1]
GT19 (1): ACMGF9_04360 (LpxB) [XOA99787.1]
GT20 (1): ACMGF9_21045 (fragment) [XOA98375.1]
GT26 (1): ACMGF9_22915 (WecG) [XOA98711.1]
GT28 (1): ACMGF9_20050 (MurG) [XOA98187.1]
GT30 (1): ACMGF9_24015 (WaaA) [XOA98913.1]
GT35 (2): ACMGF9_00595 (MalP) [XOA99087.1]; ACMGF9_00565 (GlgP) [XOA99081.1]
GT51 (4): ACMGF9_02150 (MtgA) [XOA99378.1]; ACMGF9_00710 (MrcA) [XOA99110.1]; ACMGF9_04260 (PbpC) [XOA99768.1]; ACMGF9_03260 (MrcB) [XOA99584.1]
GT56 (2): ACMGF9_21080 [XOA98382.1]; ACMGF9_22925 [XOA98713.1]
GT83 (1): ACMGF9_12955 (ArnT) [XOA96872.1]
GT119 (2): ACMGF9_17875 (MrdB) [XOA97781.1]; ACMGF9_20055 (FtsW) [XOA98188.1]
GT120 (1): ACMGF9_22920 (WzyE) [XOA98712.1]
GT121 (2): ACMGF9_24055 [XOA98921.1]; ACMGF9_01840 [XOA99319.1]
GT125 (1): ACMGF9_09415 [XOB00733.1]
GTnc (1): ACMGF9_11810 [XOB01183.1]
CE4+GH153 (1): ACMGF9_06325 (PgaB) [XOB00148.1]
CE9 (1): ACMGF9_17715 (NagA) [XOA97756.1]
CE11 (1): ACMGF9_20020 (LpxC) [XOA98181.1]
AA10 (1): ACMGF9_05910 [XOB00076.1]
CBM34+GH13 (1): ACMGF9_18805 (MalZ) [XOA97959.1]
CBM48+GH13 (2): ACMGF9_00550 (GlgX) [XOA99078.1]; ACMGF9_00545 (GlgB) [XOA99077.1]
CBM50 (4): ACMGF9_19740 (NlpD) [XOA98127.1]; ACMGF9_03905 (ActS) [XOA99703.1]; ACMGF9_09600 (LysM) [XOB00767.1]; ACMGF9_09955 (MepM) [XOB00834.1]
CBM50+CBM50 (1): ACMGF9_21845 (AmiB) [XOA98526.1]

Together, these records describe Serratia sp. BNK-23.